Pathway: Starch and sucrose metabolism - Thermoflexus hugenholtzii
KEGG pathway thug00500
Organism: Thermoflexus hugenholtzii (Prokaryotes > Bacteria > Chloroflexota > Thermoflexus)
Projected from a reference pathway through KEGG orthologs, so not all of it need apply to this organism.
Only part of this genome's gene assignments is listed here.
Class: Metabolism > Carbohydrate metabolism

## Reactions
* Starch => D-Glucose 1-phosphate. Starch + Orthophosphate <=> Amylose + D-Glucose 1-phosphate (R02111, EC 2.4.1.1). Catalysed by glycogen phosphorylase: glgP (KNN16_09325).
* D-Glucose => D-Glucose 6-phosphate. ATP + D-Glucose <=> ADP + D-Glucose 6-phosphate (R00299, EC 2.7.1.2). Catalysed by glucokinase: KNN16_01865.
* D-Glucose + ADP-glucose => alpha,alpha-Trehalose. ADP-glucose + D-Glucose <=> alpha,alpha-Trehalose + ADP (R08946, EC 2.4.1.245). Catalysed by trehalose synthase: KNN16_10145.
* D-Glucose + UDP-glucose => alpha,alpha-Trehalose. UDP-glucose + D-Glucose <=> alpha,alpha-Trehalose + UDP (R11306, EC 2.4.1.245). Catalysed by trehalose synthase: KNN16_10145.
* D-Glucose 6-phosphate <=> D-Fructose 6-phosphate (R00771, EC 5.3.1.9). Catalysed by glucose/mannose-6-phosphate isomerase: KNN16_02295.
* Cellobiose => D-Glucose. Cellobiose + H2O <=> 2 D-Glucose (R00306, EC 3.2.1.21). Catalysed by beta-glucosidase: KNN16_02275.
* Cellodextrin => Cellobiose + D-Glucose. Cellodextrin + (n-2) H2O <=> (n-2) D-Glucose + Cellobiose (R02887, EC 3.2.1.21). Catalysed by beta-glucosidase: KNN16_02275.
* beta-D-Glucoside => D-Glucose. beta-D-Glucoside + H2O <=> D-Glucose + ROH (R03527, EC 3.2.1.21). Catalysed by beta-glucosidase: KNN16_02275.
